Organism: Pararhizobium T808, genome GCF_029277445.1 (Alphaproteobacteria); 2 of 2 orthologous groups of one pathway present.

- AceA, Isocitrate lyase (COG2224; EC 4.1.3.1): PYR65_RS18855 (WP_276119085.1, 429 aa)
  D-threo-isocitrate = glyoxylate + succinate
- AceB, Malate synthase (COG2225; EC 2.3.3.9): PYR65_RS01385 (WP_276119604.1, 722 aa)
  glyoxylate + acetyl-CoA + H2O = (S)-malate + CoA + H(+)

Pathway or system: TCA cycle, glyoxylate bypass.
